Heparan sulfate biosynthesis in Opisthorchis felineus

Class: Glycan metabolism. Proteins placed by automatic annotation (unreviewed entries).

Member: protein xylosyltransferase (EC 2.4.2.26). Genes: CRM22_005216 (A0A4S2LTI1)
  L-seryl-[protein] + UDP-alpha-D-xylose = 3-O-(beta-D-xylosyl)-L-seryl-[protein] + UDP + H(+) [RHEA:50192]
Other members. Genes: CRM22_003593 (A0A4S2M6K5)
